Organism: Equus caballus

Receptors in cell-cell communication lists:
- ITGA3: listed by ConnectomeDB2025; inferred from the human pair; PMID 16413178, 2032285
- ITGA6: listed by ConnectomeDB2025; inferred from the human pair; PMID 12123670, 16413178
- ITGB1: listed by ConnectomeDB2025; inferred from the human pair; PMID 12123670, 16413178
- ITGB4: listed by ConnectomeDB2025; inferred from the human pair; PMID 16413178

Ligand: LAMB3